Target: Golga3
Organism: Mus musculus (translated from human by orthology)
Evidence: text mining, prediction, high-throughput screens or automatic expansion of pathway diagrams; not curated as such by hand
Identifier: A0A0R4J1H6

Text-mined or predicted regulation:
Transcription factors without a cited paper, each regulates transcription of Golga3: Ctcf, Egr1, Foxa1, Mitf, Stat1, Tfap2c, Znf263 [PAZAR, DoRothEA confidence D]; Gabpa [ENCODE-proximal]; Hsf1, Pax5, Satb1, Srf [ReMap, DoRothEA confidence D]